L-histidine biosynthesis in Chlorella ohadii
Subsystem of Chlorella Ohadii GEM (fayazsoleymani/c_ohadii_GEM), a genome-scale metabolic model of Chlorella ohadii. It holds 10 reactions and 10 genes.
The model file names no subsystems; reactions are grouped by the subsystem or pathway that their identifiers have in BiGG, VMH, KEGG or MetaCyc, so a group may be only a fragment of its pathway.

- urea-1-carboxylate [cytoplasm] + H2O [cytoplasm] → pmet_RXN-20065 [0]. allophanate hydrolase, encoded by KAI7838879.1 and KAI7838880.1 and KAI7838881.1.
- H2O [cytoplasm] + 1-(5-phospho-beta-D-ribosyl)-ATP [cytoplasm] + 8.22029e-05 prot_KAI7837626.1 [0] → 1-(5-phospho-beta-D-ribosyl)-AMP [cytoplasm] + diphosphate [cytoplasm] + H+ [cytoplasm]. phosphoribosyl-ATP pyrophosphatase;phosphoribosyl-ATP pyrophosphohydrolase (EC 3.6.1.31), encoded by KAI7842257.1.
- S-adenosyl-L-methionine + N6-L-threonylcarbamoyladenine37-tRNAs → S-adenosyl-L-homocysteine + N6-met-threonylcarbamoyl-A37-tRNAs + H+ in the cytoplasm. tRNA m6t6A37 methyltransferase, encoded by KAI7842910.1.
- sulfoacetaldehyde [chloroplast] + H+ [chloroplast] + NADPH [chloroplast] + 4.00376e-05 prot_KAI7836723.1 [0] → isethionate [chloroplast] + NADP+ [chloroplast]. sulfoacetaldehyde reductase (EC 1.1.1.313), encoded by KAI7841898.1.
- succinate + ETR-Quinones → fumarate + ETR-Quinols in the mitochondrion. succinate dehydrogenase (quinone) (EC 1.3.5.1), encoded by KAI7835908.1.
- ATP + GMP → GDP + ADP in the cytoplasm. guanylate kinase;GMP kinase (EC 2.7.4.8), encoded by KAI7841158.1.
- histidinal [mitochondrion] + H2O [mitochondrion] + NAD+ [mitochondrion] + 1.35162e-05 prot_KAI7837968.1 [0] → 2 H+ [mitochondrion] + NADH [mitochondrion] + L-histidine [mitochondrion]. histidinal dehydrogenase;histidinol dehydrogenase, encoded by KAI7845187.1.
- 1-O-4-hydroxybenzoyl-beta-D-glucose + cyanidin 3-O-glucoside-7-O-(6-O-(4-O-(glucosyl)-oxybenzoyl)-glucoside) → cyanidin 3-O-glucoside-7-O-(6-O-(4-O-(6-O-(p-hydroxybenzoyl)-glucosyl)-oxybenzoyl)-glucoside) + Glucopyranose in the cytoplasm. cyanidin 7-O-(6-O-(4-O-(glucosyl)-oxybenzoyl)-glucoside) acyltransferase (acyl-glucose dependent), encoded by KAI7836241.1.
- chorismate [mitochondrion] → chorismate [cytoplasm]. tRXN_CHORISMATE_mi_cy, no gene assigned.
- chorismate [mitochondrion] → chorismate [chloroplast]. tRXN_CHORISMATE_mi_ch, no gene assigned.

Genes: KAI7838879.1, KAI7838880.1, KAI7838881.1, KAI7842257.1, KAI7842910.1, KAI7841898.1, KAI7835908.1, KAI7841158.1, KAI7845187.1, KAI7836241.1